Glycine biosynthesis in Bacillus yapensis

Class: Amino-acid biosynthesis. Proteins placed by automatic annotation (unreviewed entries).

Sub-pathway: glycine from L-serine
Step 1 of 1: glycine hydroxymethyltransferase (EC 2.1.2.1). Genes: glyA (EKG37_08030, A0A431WC06)
  (6R)-5,10-methylene-5,6,7,8-tetrahydrofolate + glycine + H2O = (6S)-5,6,7,8-tetrahydrofolate + L-serine [RHEA:15481]
